Organism: Mycoplasmopsis maculosa. Proteins placed by automatic annotation (unreviewed entries).

Sub-pathway: FAD from FMN
Step 1 of 1: FAD synthase (EC 2.7.7.2). Genes: ribF (NCTC10168_00731, A0A449B5D0)
  FMN + ATP + H(+) = FAD + diphosphate [RHEA:17237]

Pathway: FAD biosynthesis (cofactor biosynthesis) in Mycoplasmopsis maculosa.
